Pathway: Starch and sucrose metabolism - Nostocoides sp. HKS02
KEGG pathway teh00500
Organism: Nostocoides sp. HKS02 (Prokaryotes > Bacteria > Actinomycetota > Nostocoides)
Derived from the reference map by orthology, which does not show that the pathway is active here.
Class: Metabolism > Carbohydrate metabolism

## Trehalose biosynthesis, D-glucose-1P => trehalose (module M00565, partly present)
(1) D-Glucose 1-phosphate => ADP-glucose. ATP + D-Glucose 1-phosphate <=> Diphosphate + ADP-glucose (R00948, EC 2.7.7.27). Catalysed by glucose-1-phosphate adenylyltransferase: glgC (GKE56_04295).
(2) ADP-glucose => Amylose. Reaction R02421. No gene is listed for this step.
(3) Amylose <=> Starch (R02110, EC 2.4.1.18). Catalysed by 1,4-alpha-glucan branching enzyme: glgB (GKE56_01400); 1,4-alpha-glucan branching enzyme: GKE56_01455.
(4) Starch => Maltodextrin. Starch + n H2O <=> (n+1) Maltodextrin (R11261, EC 3.2.1.68). Catalysed by isoamylase: glgX (GKE56_02020).
(5) Maltodextrin <=> 1-alpha-D-[(1->4)-alpha-D-Glucosyl](n-1)-alpha-D-glucopyranoside (R01824, EC 5.4.99.15). Catalysed by (1->4)-alpha-D-glucan 1-alpha-D-glucosylmutase: treY (GKE56_02025).
(6) 1-alpha-D-[(1->4)-alpha-D-Glucosyl](n-1)-alpha-D-glucopyranoside => alpha,alpha-Trehalose. 1-alpha-D-[(1->4)-alpha-D-Glucosyl](n-1)-alpha-D-glucopyranoside + H2O <=> alpha,alpha-Trehalose + Maltodextrin (R11256, EC 3.2.1.141). Catalysed by maltooligosyltrehalose trehalohydrolase: treZ (GKE56_02030).

## Glycogen degradation, glycogen => glucose-6P (module M00855, partly present)
(1) Starch => D-Glucose 1-phosphate. Starch + Orthophosphate <=> Amylose + D-Glucose 1-phosphate (R02111, EC 2.4.1.1). Catalysed by glycogen phosphorylase: glgP (GKE56_01420); 4-alpha-glucanotransferase: GKE56_05130.
(2) D-Glucose 1-phosphate <=> D-Glucose 6-phosphate (R08639, EC 5.4.2.2). Catalysed by phosphoglucomutase: GKE56_01395.

## Further reactions
  D-Glucose 1-phosphate => UDP-glucose. UTP + D-Glucose 1-phosphate <=> Diphosphate + UDP-glucose (R00289, EC 2.7.7.9). Catalysed by UTP--glucose-1-phosphate uridylyltransferase: galU (GKE56_15625).
  D-Glucose => D-Glucose 6-phosphate. ATP + D-Glucose <=> ADP + D-Glucose 6-phosphate (R00299, EC 2.7.1.2). Catalysed by glucokinase: GKE56_06380, GKE56_06385.
  alpha,alpha-Trehalose => D-Glucose. alpha,alpha-Trehalose + H2O <=> 2 D-Glucose (R00010, EC 3.2.1.28). Catalysed by alpha,alpha-trehalase: GKE56_11945.
  D-Glucose 6-phosphate <=> D-Fructose 6-phosphate (R00771, EC 5.3.1.9). Catalysed by glucose-6-phosphate isomerase: GKE56_04075.
  UDP-glucose + D-Glucose 6-phosphate => alpha,alpha'-Trehalose 6-phosphate. UDP-glucose + alpha-D-Glucose 6-phosphate <=> UDP + alpha,alpha'-Trehalose 6-phosphate (R02737, EC 2.4.1.15). Catalysed by trehalose 6-phosphate synthase: GKE56_14875.
  alpha,alpha'-Trehalose 6-phosphate => alpha,alpha-Trehalose. alpha,alpha'-Trehalose 6-phosphate + H2O <=> alpha,alpha-Trehalose + Orthophosphate (R02778, EC 3.1.3.12). Catalysed by trehalose 6-phosphate phosphatase: otsB (GKE56_14870).
  D-Glucose 1-phosphate + ADP-glucose => alpha-Maltose 1-phosphate. ADP-glucose + D-Glucose 1-phosphate <=> ADP + alpha-Maltose 1-phosphate (R11530, EC 2.4.1.342). Catalysed by alpha-maltose-1-phosphate synthase: glgA (GKE56_04300).
  alpha-Maltose 1-phosphate => Amylose. alpha-Maltose 1-phosphate + Amylose(n) <=> Orthophosphate + Amylose(n+2) (R09994, EC 2.4.99.16). Catalysed by starch synthase (maltosyl-transferring): GKE56_01415.
  Cellobiose => D-Glucose. Cellobiose + H2O <=> 2 D-Glucose (R00306, EC 3.2.1.21). Catalysed by beta-glucosidase: GKE56_13210, GKE56_13410; beta-glucosidase: GKE56_05765.
  Cellulose => Cellodextrin. Cellulose + H2O <=> Cellulose + Cellodextrin (R11307, EC 3.2.1.4). Catalysed by endoglucanase: GKE56_12125.
  Cellodextrin => Cellobiose + D-Glucose. Cellodextrin + (n-2) H2O <=> (n-2) D-Glucose + Cellobiose (R02887, EC 3.2.1.21). Catalysed by beta-glucosidase: GKE56_13210, GKE56_13410; beta-glucosidase: GKE56_05765.
  Cellodextrin <=> Cellobiose (R11308, EC 3.2.1.4). Catalysed by endoglucanase: GKE56_12125.
  Starch <=> Dextrin + Maltose (R02112, EC 3.2.1.1). Catalysed by alpha-amylase: GKE56_11765; maltose alpha-D-glucosyltransferase / alpha-amylase: treS (GKE56_01410).
  Maltose => D-Glucose. Maltose + H2O <=> 2 D-Glucose (R00028, EC 3.2.1.20). Catalysed by alpha-glucosidase: GKE56_05470, GKE56_05550, GKE56_02085.
  Maltose <=> alpha,alpha-Trehalose (R01557, EC 5.4.99.16). Catalysed by maltose alpha-D-glucosyltransferase / alpha-amylase: treS.
  Maltose => D-Glucose + Amylose. Amylose + n D-Glucose <=> n Maltose (R05196, EC 2.4.1.25). Catalysed by 4-alpha-glucanotransferase: GKE56_05130.
  Maltose => alpha-Maltose 1-phosphate. ATP + Maltose <=> ADP + alpha-Maltose 1-phosphate (R09945, EC 2.7.1.175). Catalysed by maltokinase: GKE56_01405.
  Dextrin => D-Glucose. Dextrin + H2O <=> D-Glucose + Dextrin (R01791, EC 3.2.1.10). Catalysed by oligo-1,6-glucosidase: GKE56_15335.
  Maltodextrin => Maltose. Maltodextrin + H2O <=> Maltose (R11262, EC 3.2.1.1). Catalysed by alpha-amylase: GKE56_11765; maltose alpha-D-glucosyltransferase / alpha-amylase: treS.
  Sucrose => D-Glucose + D-Fructose. Sucrose + H2O <=> D-Fructose + D-Glucose (R00801, EC 3.2.1.10, 3.2.1.20, 3.2.1.26). Catalysed by oligo-1,6-glucosidase: GKE56_15335; alpha-glucosidase: GKE56_05470, GKE56_05550, GKE56_02085; beta-fructofuranosidase: GKE56_10755.
  D-Fructose => D-Fructose 6-phosphate. ATP + D-Fructose <=> ADP + D-Fructose 6-phosphate (R00760, EC 2.7.1.4). Catalysed by fructokinase: GKE56_10165.
  Sucrose 6-phosphate => D-Fructose + D-Glucose 6-phosphate. Sucrose 6-phosphate + H2O <=> D-Fructose + D-Glucose 6-phosphate (R03921, EC 3.2.1.26). Catalysed by beta-fructofuranosidase: GKE56_10755.
  Dextran <=> Isomaltose (R11309, EC 3.2.1.11). Catalysed by dextranase: GKE56_15810.
  Isomaltose => D-Glucose. Isomaltose + H2O <=> alpha-D-Glucose + D-Glucose (R01718, EC 3.2.1.10). Catalysed by oligo-1,6-glucosidase: GKE56_15335.
  beta-D-Glucoside => D-Glucose. beta-D-Glucoside + H2O <=> D-Glucose + ROH (R03527, EC 3.2.1.21). Catalysed by beta-glucosidase: GKE56_13210, GKE56_13410; beta-glucosidase: GKE56_05765.
